Pathway: Methane metabolism - Methanococcus vannielii
KEGG pathway mvn00680
Organism: Methanococcus vannielii (Prokaryotes > Archaea > Methanobacteriota > Methanococcus)
Genes are placed on KEGG's reference pathway by orthology. The organism may not use every step.
Class: Metabolism > Energy metabolism

Methane is metabolized principally by methanotrophs and methanogens in the global carbon cycle. Methanotrophs consume methane as the only source of carbon, while methanogens produce methane as a metabolic byproduct. Methylotrophs, which are microorganisms that can obtain energy for growth by oxidizing one-carbon compounds, such as methanol and methane, are situated between methanotrophs and methanogens. Methanogens can obtain energy for growth by converting a limited number of substrates to methane under anaerobic conditions. Three types of methanogenic pathways are known: CO2 to methane, methanol to methane, and acetate to methane. Methanogens use 2-mercaptoethanesulfonate (CoM; coenzyme M) as the terminal methyl carrier in methanogenesis and have four enzymes for CoM biosynthesis. Coenzyme B-Coenzyme M heterodisulfide reductase (Hdr), requiring for the final reaction steps of methanogenic pathway, is divided into two types: cytoplasmic HdrABC in most methanogens and membrane-bound HdrED in Methanosarcina species. In methanotrophs and methyltrophs methane is oxidized to form formaldehyde, which is at the diverging point for further oxidation to CO2 for energy source and assimilation for biosynthesis. There are three pathways that convert formaldehyde to C2 or C3 compounds: serine pathway, ribulose monophosphate pathway, and xylulose monophosphate pathway. The first two pathways are found in prokaryotes and the third is found in yeast. As a special case of methylotrophs, various amines can be used as carbon sources in trimethylamine metabolism.

Methanogenesis, CO2 => methane (module M00567, complete in this genome):
1. CO2 => Formylmethanofuran. Formylmethanofuran + 2 Oxidized ferredoxin + H2O <=> Methanofuran + 2 Reduced ferredoxin + CO2 + 2 H+ (R03015, EC 1.2.7.12). Catalysed by formylmethanofuran dehydrogenase subunit A: Mevan_0562, Mevan_1662; formylmethanofuran dehydrogenase subunit B: Mevan_0067, Mevan_0993, Mevan_1664; formylmethanofuran dehydrogenase subunit C: Mevan_0563, Mevan_1663; formylmethanofuran dehydrogenase subunit D: Mevan_0561; 4Fe-4S ferredoxin: Mevan_0558; 4Fe-4S ferredoxin: Mevan_0559; 4Fe-4S ferredoxin: Mevan_0560; formylmethanofuran dehydrogenase subunit E: Mevan_0146, Mevan_1661.
2. Formylmethanofuran => 5-Formyl-5,6,7,8-tetrahydromethanopterin. Formylmethanofuran + 5,6,7,8-Tetrahydromethanopterin <=> Methanofuran + 5-Formyl-5,6,7,8-tetrahydromethanopterin (R03390, EC 2.3.1.101). Catalysed by formylmethanofuran--tetrahydromethanopterin N-formyltransferase: Mevan_0919.
3. 5-Formyl-5,6,7,8-tetrahydromethanopterin <=> 5,10-Methenyltetrahydromethanopterin. 5,10-Methenyltetrahydromethanopterin + H2O <=> 5-Formyl-5,6,7,8-tetrahydromethanopterin + H+ (R03464, EC 3.5.4.27). Catalysed by methenyltetrahydromethanopterin cyclohydrolase: Mevan_0507.
4. 5,10-Methenyltetrahydromethanopterin => 5,10-Methylenetetrahydromethanopterin. 5,10-Methylenetetrahydromethanopterin + Coenzyme F420 + H+ <=> 5,10-Methenyltetrahydromethanopterin + Reduced coenzyme F420 (R04456, EC 1.5.98.1). Catalysed by methylenetetrahydromethanopterin dehydrogenase: Mevan_1360. Alternatively: 5,10-Methenyltetrahydromethanopterin + Hydrogen <=> 5,10-Methylenetetrahydromethanopterin + H+ (R04455, EC 1.12.98.2). Catalysed by 5,10-methenyltetrahydromethanopterin hydrogenase: Mevan_1132.
5. 5,10-Methylenetetrahydromethanopterin => 5-Methyl-5,6,7,8-tetrahydromethanopterin. 5,10-Methylenetetrahydromethanopterin + Reduced coenzyme F420 <=> 5-Methyl-5,6,7,8-tetrahydromethanopterin + Coenzyme F420 (R04464, EC 1.5.98.2). Catalysed by 5,10-methylenetetrahydromethanopterin reductase: Mevan_1073.
6. 5-Methyl-5,6,7,8-tetrahydromethanopterin + Coenzyme M <=> 2-(Methylthio)ethanesulfonate. 5-Methyl-5,6,7,8-tetrahydromethanopterin + Coenzyme M + 2 Sodium cation(side 1) <=> 5,6,7,8-Tetrahydromethanopterin + 2-(Methylthio)ethanesulfonate + 2 Sodium cation(side 2) (R04347, EC 7.2.1.4). Catalysed by tetrahydromethanopterin S-methyltransferase subunit A: Mevan_0877, Mevan_0878; tetrahydromethanopterin S-methyltransferase subunit B: Mevan_0876; tetrahydromethanopterin S-methyltransferase subunit C: Mevan_0875; tetrahydromethanopterin S-methyltransferase subunit D: Mevan_0874; tetrahydromethanopterin S-methyltransferase subunit E: Mevan_0873; tetrahydromethanopterin S-methyltransferase subunit G: Mevan_0879; tetrahydromethanopterin S-methyltransferase subunit H: Mevan_0880.
7. 2-(Methylthio)ethanesulfonate + Coenzyme B => Methane + Coenzyme M 7-mercaptoheptanoylthreonine-phosphate heterodisulfide. Coenzyme B + 2-(Methylthio)ethanesulfonate <=> Coenzyme M 7-mercaptoheptanoylthreonine-phosphate heterodisulfide + Methane (R04541, EC 2.8.4.1). Catalysed by methyl-coenzyme M reductase alpha subunit: Mevan_0872; methyl-coenzyme M reductase beta subunit: Mevan_0868; methyl-coenzyme M reductase gamma subunit: Mevan_0871.
8. Coenzyme M 7-mercaptoheptanoylthreonine-phosphate heterodisulfide => Coenzyme B + Coenzyme M. Coenzyme B + Coenzyme M + 2 Oxidized ferredoxin <=> Coenzyme M 7-mercaptoheptanoylthreonine-phosphate heterodisulfide + 2 Reduced ferredoxin + 2 H+ (R11931, EC 1.8.7.3). Catalysed by heterodisulfide reductase subunit A2: Mevan_0068, Mevan_0999; heterodisulfide reductase subunit B2: Mevan_0376, Mevan_0475; heterodisulfide reductase subunit C2: Mevan_0377, Mevan_0474. Alternatively: Coenzyme B + Coenzyme M + 2 Coenzyme F420 + 2 Reduced ferredoxin + 2 H+ <=> Coenzyme M 7-mercaptoheptanoylthreonine-phosphate heterodisulfide + 2 Reduced coenzyme F420 + 2 Oxidized ferredoxin (R11928, EC 1.8.98.4). Catalysed by heterodisulfide reductase subunit A2: Mevan_0068, Mevan_0999; heterodisulfide reductase subunit B2: Mevan_0376, Mevan_0475; heterodisulfide reductase subunit C2: Mevan_0377, Mevan_0474. Alternatively: Coenzyme B + Coenzyme M + 2 Reduced ferredoxin + 2 H+ <=> Coenzyme M 7-mercaptoheptanoylthreonine-phosphate heterodisulfide + 2 Oxidized ferredoxin + 2 Hydrogen (R11943, EC 1.8.98.5). Catalysed by heterodisulfide reductase subunit A2: Mevan_0068, Mevan_0999; heterodisulfide reductase subunit B2: Mevan_0376, Mevan_0475; heterodisulfide reductase subunit C2: Mevan_0377, Mevan_0474; F420-non-reducing hydrogenase large subunit: Mevan_0070, Mevan_0996; F420-non-reducing hydrogenase iron-sulfur subunit: Mevan_0072, Mevan_0998; F420-non-reducing hydrogenase small subunit: Mevan_0071, Mevan_0997. Alternatively: Coenzyme B + Coenzyme M + 2 Reduced ferredoxin + 2 CO2 + 2 H+ <=> Coenzyme M 7-mercaptoheptanoylthreonine-phosphate heterodisulfide + 2 Oxidized ferredoxin + 2 Formate (R11944, EC 1.8.98.6). Catalysed by formate dehydrogenase (coenzyme F420) beta subunit: Mevan_0607, Mevan_1144; heterodisulfide reductase subunit A2: Mevan_0068, Mevan_0999; heterodisulfide reductase subunit B2: Mevan_0376, Mevan_0475; heterodisulfide reductase subunit C2: Mevan_0377, Mevan_0474; F420-non-reducing hydrogenase iron-sulfur subunit: Mevan_0072, Mevan_0998; formate dehydrogenase (coenzyme F420) alpha subunit: Mevan_0608.

2-Oxocarboxylic acid chain extension, 2-oxoglutarate => 2-oxoadipate => 2-oxopimelate => 2-oxosuberate (module M00608, complete in this genome):
1. 2-Oxoglutarate + Acetyl-CoA => (R)-2-Hydroxybutane-1,2,4-tricarboxylate. Acetyl-CoA + H2O + 2-Oxoglutarate <=> (R)-2-Hydroxybutane-1,2,4-tricarboxylate + CoA (R00271, EC 2.3.3.14). Catalysed by methanogen homocitrate synthase: Mevan_1158.
2. (R)-2-Hydroxybutane-1,2,4-tricarboxylate => (Z)-But-1-ene-1,2,4-tricarboxylate. (R)-2-Hydroxybutane-1,2,4-tricarboxylate <=> (Z)-But-1-ene-1,2,4-tricarboxylate + H2O (R03444, EC 4.2.1.114). Catalysed by methanogen homoaconitase large subunit: Mevan_0789; methanogen homoaconitase small subunit: Mevan_1368.
3. (Z)-But-1-ene-1,2,4-tricarboxylate => Homoisocitrate. Homoisocitrate <=> (Z)-But-1-ene-1,2,4-tricarboxylate + H2O (R04371, EC 4.2.1.114). Catalysed by methanogen homoaconitase large subunit: Mevan_0789; methanogen homoaconitase small subunit: Mevan_1368.
  Alternative to steps 2-3: (R)-2-Hydroxybutane-1,2,4-tricarboxylate <=> Homoisocitrate (R09720, EC 4.2.1.114). Catalysed by methanogen homoaconitase large subunit: Mevan_0789; methanogen homoaconitase small subunit: Mevan_1368.
4. Homoisocitrate => 2-Oxoadipate. Homoisocitrate + NAD+ <=> 2-Oxoadipate + CO2 + NADH + H+ (R01934, EC 1.1.1.87). Catalysed by methanogen homoisocitrate dehydrogenase: Mevan_0040.
5. 2-Oxoadipate + Acetyl-CoA => (R)-(Homo)2-citrate. 2-Oxoadipate + Acetyl-CoA + H2O <=> (R)-(Homo)2-citrate + CoA (R08331, EC 2.3.3.-). Catalysed by methanogen homocitrate synthase: Mevan_1158.
6. (R)-(Homo)2-citrate => cis-(Homo)2-aconitate. (R)-(Homo)2-citrate <=> cis-(Homo)2-aconitate + H2O (R10392, EC 4.2.1.114). Catalysed by methanogen homoaconitase large subunit: Mevan_0789; methanogen homoaconitase small subunit: Mevan_1368.
7. cis-(Homo)2-aconitate => (-)-threo-Iso(homo)2-citrate. cis-(Homo)2-aconitate + H2O <=> (-)-threo-Iso(homo)2-citrate (R10393, EC 4.2.1.114). Catalysed by methanogen homoaconitase large subunit: Mevan_0789; methanogen homoaconitase small subunit: Mevan_1368.
  Alternative to steps 6-7: (R)-(Homo)2-citrate <=> (-)-threo-Iso(homo)2-citrate (R10391, EC 4.2.1.114). Catalysed by methanogen homoaconitase large subunit: Mevan_0789; methanogen homoaconitase small subunit: Mevan_1368.
8. (-)-threo-Iso(homo)2-citrate => 2-Oxopimelate. (-)-threo-Iso(homo)2-citrate + NAD+ <=> 2-Oxopimelate + CO2 + NADH + H+ (R08214, EC 1.1.1.-). Catalysed by methanogen homoisocitrate dehydrogenase: Mevan_0040.
9. 2-Oxopimelate + Acetyl-CoA => (R)-(Homo)3-citrate. 2-Oxopimelate + Acetyl-CoA + H2O <=> (R)-(Homo)3-citrate + CoA (R08332, EC 2.3.3.-). Catalysed by methanogen homocitrate synthase: Mevan_1158.
10. (R)-(Homo)3-citrate => cis-(Homo)3-aconitate. (R)-(Homo)3-citrate <=> cis-(Homo)3-aconitate + H2O (R10395, EC 4.2.1.114). Catalysed by methanogen homoaconitase large subunit: Mevan_0789; methanogen homoaconitase small subunit: Mevan_1368.
11. cis-(Homo)3-aconitate => (-)-threo-Iso(homo)3-citrate. cis-(Homo)3-aconitate + H2O <=> (-)-threo-Iso(homo)3-citrate (R10396, EC 4.2.1.114). Catalysed by methanogen homoaconitase large subunit: Mevan_0789; methanogen homoaconitase small subunit: Mevan_1368.
  Alternative to steps 10-11: (R)-(Homo)3-citrate <=> (-)-threo-Iso(homo)3-citrate (R10394, EC 4.2.1.114). Catalysed by methanogen homoaconitase large subunit: Mevan_0789; methanogen homoaconitase small subunit: Mevan_1368.
12. (-)-threo-Iso(homo)3-citrate => 2-Oxosuberate. (-)-threo-Iso(homo)3-citrate + NAD+ <=> 2-Oxosuberate + CO2 + NADH + H+ (R08215, EC 1.1.1.-). Catalysed by methanogen homoisocitrate dehydrogenase: Mevan_0040.

F420 biosynthesis, archaea (module M00378, complete in this genome):
1. 5-Amino-6-(1-D-ribitylamino)uracil => 5-Amino-5-(4-hydroxybenzyl)-6-(D-ribitylimino)-5,6-dihydrouracil. 5-Amino-6-(1-D-ribitylamino)uracil + L-Tyrosine + S-Adenosyl-L-methionine <=> 5-Amino-5-(4-hydroxybenzyl)-6-(D-ribitylimino)-5,6-dihydrouracil + Iminoglycine + L-Methionine + 5'-Deoxyadenosine (R12161, EC 2.5.1.147). Catalysed by 5-amino-6-(D-ribitylamino)uracil---L-tyrosine 4-hydroxyphenyl transferase: Mevan_1071, Mevan_1072.
2. 5-Amino-5-(4-hydroxybenzyl)-6-(D-ribitylimino)-5,6-dihydrouracil => 7,8-Didemethyl-8-hydroxy-5-deazariboflavin. 5-Amino-5-(4-hydroxybenzyl)-6-(D-ribitylimino)-5,6-dihydrouracil + S-Adenosyl-L-methionine <=> 7,8-Didemethyl-8-hydroxy-5-deazariboflavin + Ammonia + L-Methionine + 5'-Deoxyadenosine (R12162, EC 4.3.1.32). Catalysed by 7,8-didemethyl-8-hydroxy-5-deazariboflavin synthase: Mevan_0044.
3. New starting compound: (2S)-2-Phospholactate => (2S)-Lactyl-2-diphospho-5'-guanosine. (2S)-2-Phospholactate + GTP <=> (2S)-Lactyl-2-diphospho-5'-guanosine + Diphosphate (R09397, EC 2.7.7.68). Catalysed by 2-phospho-L-lactate/phosphoenolpyruvate guanylyltransferase: Mevan_1122.
4. (2S)-Lactyl-2-diphospho-5'-guanosine + 7,8-Didemethyl-8-hydroxy-5-deazariboflavin => Coenzyme F420-0. 7,8-Didemethyl-8-hydroxy-5-deazariboflavin + (2S)-Lactyl-2-diphospho-5'-guanosine <=> Coenzyme F420-0 + GMP (R09398, EC 2.7.8.28). Catalysed by LPPG:FO 2-phospho-L-lactate transferase: Mevan_1392.
5. Coenzyme F420-0 => Coenzyme F420-1. Coenzyme F420-0 + GTP + L-Glutamate <=> Coenzyme F420-1 + GDP + Orthophosphate (R09399, EC 6.3.2.31). Catalysed by coenzyme F420-0:L-glutamate ligase / coenzyme F420-1:gamma-L-glutamate ligase: Mevan_0252.
6. Coenzyme F420-1 => Coenzyme F420. Coenzyme F420-1 + GTP + L-Glutamate <=> Coenzyme F420 + GDP + Orthophosphate (R09400, EC 6.3.2.34). Catalysed by coenzyme F420-0:L-glutamate ligase / coenzyme F420-1:gamma-L-glutamate ligase: Mevan_0252.

Coenzyme M biosynthesis (module M00358, complete in this genome):
1. Phosphoenolpyruvate => (2R)-O-Phospho-3-sulfolactate. (2R)-O-Phospho-3-sulfolactate <=> Sulfite + Phosphoenolpyruvate (R07476, EC 4.4.1.19). Catalysed by phosphosulfolactate synthase: Mevan_1285.
2. (2R)-O-Phospho-3-sulfolactate => (2R)-3-Sulfolactate. (2R)-O-Phospho-3-sulfolactate + H2O <=> (2R)-3-Sulfolactate + Orthophosphate (R05789, EC 3.1.3.71). Catalysed by 2-phosphosulfolactate phosphatase: Mevan_1166.
3. (2R)-3-Sulfolactate => 3-Sulfopyruvate. (2R)-3-Sulfolactate + NAD+ <=> 3-Sulfopyruvate + NADH + H+ (R07136, EC 1.1.1.337, 1.1.1.37). Catalysed by malate dehydrogenase: Mevan_1548; L-2-hydroxycarboxylate dehydrogenase (NAD+): Mevan_0455.
4. 3-Sulfopyruvate => Sulfoacetaldehyde. 3-Sulfopyruvate <=> Sulfoacetaldehyde + CO2 (R05774, EC 4.1.1.79). Catalysed by sulfopyruvate decarboxylase subunit alpha: Mevan_1399; sulfopyruvate decarboxylase subunit beta: Mevan_0991.
5. Sulfoacetaldehyde => Coenzyme M. [Protein]-S-sulfanyl-L-cysteine + Sulfoacetaldehyde + 4 Reduced ferredoxin + 4 H+ <=> [Protein]-L-cysteine + Coenzyme M + 4 Oxidized ferredoxin (R09153, EC 2.8.1.17). Catalysed by sulfoacetaldehyde sulfurtransferase: Mevan_0914.

Acetyl-CoA pathway, CO2 => acetyl-CoA (module M00422, complete in this genome):
1. CO2 <=> CO. CO + H2O + 2 Oxidized ferredoxin <=> CO2 + 2 Reduced ferredoxin + 2 H+ (R07157, EC 1.2.7.4). Catalysed by anaerobic carbon-monoxide dehydrogenase, CODH/ACS complex subunit alpha: Mevan_0311; anaerobic carbon-monoxide dehydrogenase, CODH/ACS complex subunit epsilon: Mevan_0310; anaerobic carbon-monoxide dehydrogenase iron sulfur subunit: Mevan_0811, Mevan_0812.
2. CO => Acetyl-CoA. Acetyl-CoA + 5,6,7,8-Tetrahydromethanopterin <=> CoA + 5-Methyl-5,6,7,8-tetrahydromethanopterin + CO (R09096). Catalysed by acetyl-CoA decarbonylase/synthase, CODH/ACS complex subunit beta: Mevan_0309; acetyl-CoA decarbonylase/synthase, CODH/ACS complex subunit delta: Mevan_0307; acetyl-CoA decarbonylase/synthase, CODH/ACS complex subunit gamma: Mevan_0306. Alternatively: Acetyl-CoA + Tetrahydrosarcinapterin <=> CoA + 5-Methyl-H4SPT + CO (R10219). Catalysed by acetyl-CoA decarbonylase/synthase, CODH/ACS complex subunit beta: Mevan_0309; acetyl-CoA decarbonylase/synthase, CODH/ACS complex subunit delta: Mevan_0307; acetyl-CoA decarbonylase/synthase, CODH/ACS complex subunit gamma: Mevan_0306.

Methanofuran biosynthesis (module M00935, partly present):
1. D-Glyceraldehyde 3-phosphate => (5-Formylfuran-3-yl)methyl phosphate. (5-Formylfuran-3-yl)methyl phosphate + Orthophosphate + 2 H2O <=> 2 D-Glyceraldehyde 3-phosphate (R10935, EC 4.2.3.153). Catalysed by (5-formylfuran-3-yl)methyl phosphate synthase: Mevan_1586.
2. (5-Formylfuran-3-yl)methyl phosphate => [5-(Aminomethyl)furan-3-yl]methyl phosphate. Reaction R11038. No gene is listed for this step.
3. [5-(Aminomethyl)furan-3-yl]methyl phosphate => [5-(Aminomethyl)furan-3-yl]methyl diphosphate. [5-(Aminomethyl)furan-3-yl]methyl phosphate + ATP <=> [5-(Aminomethyl)furan-3-yl]methyl diphosphate + ADP (R11039, EC 2.7.4.31). Catalysed by 5-(aminomethyl)-3-furanmethanol phosphate kinase: Mevan_0710.
4. New starting compound: L-Tyrosine => Tyramine. L-Tyrosine <=> Tyramine + CO2 (R00736, EC 4.1.1.25). Catalysed by tyrosine decarboxylase / aspartate 1-decarboxylase: Mevan_1136.
5. Tyramine => gamma-Glutamyltyramine. ATP + Tyramine + L-Glutamate <=> ADP + Orthophosphate + gamma-Glutamyltyramine (R10902, EC 6.3.4.24). Catalysed by tyramine---L-glutamate ligase: Mevan_1440.
6. [5-(Aminomethyl)furan-3-yl]methyl diphosphate + gamma-Glutamyltyramine => (4-{4-[2-(gamma-L-Glutamylamino)ethyl]phenoxymethyl}furan-2-yl)methanamine. [5-(Aminomethyl)furan-3-yl]methyl diphosphate + gamma-Glutamyltyramine <=> (4-{4-[2-(gamma-L-Glutamylamino)ethyl]phenoxymethyl}furan-2-yl)methanamine + Diphosphate (R11040, EC 2.5.1.131). Catalysed by (4-(4-[2-(gamma-L-glutamylamino)ethyl]phenoxymethyl)furan-2-yl)methanamine synthase: Mevan_1085.

Serine biosynthesis, glycerate-3P => serine (module M00020, partly present):
1. 3-Phospho-D-glycerate => 3-Phosphonooxypyruvate. 3-Phospho-D-glycerate + NAD+ <=> 3-Phosphonooxypyruvate + NADH + H+ (R01513, EC 1.1.1.95). Catalysed by D-3-phosphoglycerate dehydrogenase / 2-oxoglutarate reductase: Mevan_0900.
2. 3-Phosphonooxypyruvate => O-Phospho-L-serine. Reaction R04173. No gene is listed for this step.
3. O-Phospho-L-serine => L-Serine. O-Phospho-L-serine + H2O <=> L-Serine + Orthophosphate (R00582, EC 3.1.3.3). Catalysed by phosphoserine phosphatase: Mevan_1695.

Further reactions:
  2-Phospho-D-glycerate <=> Phosphoenolpyruvate. 2-Phospho-D-glycerate <=> Phosphoenolpyruvate + H2O (R00658, EC 4.2.1.11). Catalysed by enolase 1/2/3: Mevan_1383.
  Oxaloacetate => (S)-Malate. (S)-Malate + NAD+ <=> Oxaloacetate + NADH + H+ (R00342, EC 1.1.1.37). Catalysed by malate dehydrogenase: Mevan_1548.
  Glycerone phosphate <=> D-Fructose 1,6-bisphosphate. D-Fructose 1,6-bisphosphate <=> Glycerone phosphate + D-Glyceraldehyde 3-phosphate (R01068, EC 4.1.2.13). Catalysed by fructose 1,6-bisphosphate aldolase/phosphatase: Mevan_1328; fructose-bisphosphate aldolase / 6-deoxy-5-ketofructose 1-phosphate synthase: Mevan_1304; fructose-bisphosphate aldolase / 2-amino-3,7-dideoxy-D-threo-hept-6-ulosonate synthase: Mevan_1506.
  D-Fructose 1,6-bisphosphate => D-Fructose 6-phosphate. D-Fructose 1,6-bisphosphate + H2O <=> D-Fructose 6-phosphate + Orthophosphate (R00762, EC 3.1.3.11). Catalysed by fructose 1,6-bisphosphate aldolase/phosphatase: Mevan_1328.
  D-Ribulose 5-phosphate + Formaldehyde <=> D-arabino-Hex-3-ulose 6-phosphate (R05338, EC 4.1.2.43). Catalysed by 3-hexulose-6-phosphate synthase / 6-phospho-3-hexuloisomerase: Mevan_0582.
  D-arabino-Hex-3-ulose 6-phosphate <=> D-Fructose 6-phosphate (R05339, EC 5.3.1.27). Catalysed by 3-hexulose-6-phosphate synthase / 6-phospho-3-hexuloisomerase: Mevan_0582.
  2-Phospho-D-glycerate <=> 3-Phospho-D-glycerate (R01518, EC 5.4.2.11, 5.4.2.12). Catalysed by 2,3-bisphosphoglycerate-dependent phosphoglycerate mutase: Mevan_1390; 2,3-bisphosphoglycerate-independent phosphoglycerate mutase: Mevan_0750, Mevan_1117, Mevan_1470.
  Phosphoenolpyruvate => Enolpyruvoyl-2-diphospho-5'-guanosine. Phosphoenolpyruvate + GTP <=> Enolpyruvoyl-2-diphospho-5'-guanosine + Diphosphate (R12646, EC 2.7.7.105). Catalysed by 2-phospho-L-lactate/phosphoenolpyruvate guanylyltransferase: Mevan_1122.
  Enolpyruvoyl-2-diphospho-5'-guanosine + 7,8-Didemethyl-8-hydroxy-5-deazariboflavin => Dehydro coenzyme F420-0. Enolpyruvoyl-2-diphospho-5'-guanosine + 7,8-Didemethyl-8-hydroxy-5-deazariboflavin <=> GMP + Dehydro coenzyme F420-0 (R12648, EC 2.7.8.28). Catalysed by LPPG:FO 2-phospho-L-lactate transferase: Mevan_1392.
  Formate => CO2. Formate + Coenzyme F420 <=> CO2 + Reduced coenzyme F420 (R10797, EC 1.17.98.3). Catalysed by formate dehydrogenase (coenzyme F420) beta subunit: Mevan_0607, Mevan_1144; formate dehydrogenase (coenzyme F420) alpha subunit: Mevan_0608.
  Formylmethanofuran => Formate. Formylmethanofuran + H2O <=> Formate + Methanofuran (R08060, EC 1.2.7.12). Catalysed by formylmethanofuran dehydrogenase subunit A: Mevan_0562, Mevan_1662; formylmethanofuran dehydrogenase subunit B: Mevan_0067, Mevan_0993, Mevan_1664; formylmethanofuran dehydrogenase subunit C: Mevan_0563, Mevan_1663; formylmethanofuran dehydrogenase subunit D: Mevan_0561; 4Fe-4S ferredoxin: Mevan_0558; 4Fe-4S ferredoxin: Mevan_0559; 4Fe-4S ferredoxin: Mevan_0560; formylmethanofuran dehydrogenase subunit E: Mevan_0146, Mevan_1661.
  Links Coenzyme M + 5-Methyl-H4SPT and 2-(Methylthio)ethanesulfonate + Tetrahydrosarcinapterin. 5-Methyl-H4SPT + Coenzyme M + 2 Sodium cation(side 1) <=> Tetrahydrosarcinapterin + 2-(Methylthio)ethanesulfonate + 2 Sodium cation(side 2) (R12291, EC 7.2.1.4). Catalysed by tetrahydromethanopterin S-methyltransferase subunit A: Mevan_0877, Mevan_0878; tetrahydromethanopterin S-methyltransferase subunit B: Mevan_0876; tetrahydromethanopterin S-methyltransferase subunit C: Mevan_0875; tetrahydromethanopterin S-methyltransferase subunit D: Mevan_0874; tetrahydromethanopterin S-methyltransferase subunit E: Mevan_0873; tetrahydromethanopterin S-methyltransferase subunit G: Mevan_0879; tetrahydromethanopterin S-methyltransferase subunit H: Mevan_0880.
  Acetyl-CoA => Pyruvate. 2 Reduced ferredoxin + Acetyl-CoA + CO2 + 2 H+ <=> 2 Oxidized ferredoxin + Pyruvate + CoA (R01196, EC 1.2.7.1). Catalysed by pyruvate ferredoxin oxidoreductase alpha subunit: Mevan_0814; pyruvate ferredoxin oxidoreductase beta subunit: Mevan_0813; pyruvate ferredoxin oxidoreductase delta subunit: Mevan_0815; pyruvate ferredoxin oxidoreductase gamma subunit: Mevan_0816.
  Pyruvate => Phosphoenolpyruvate. ATP + Pyruvate + H2O <=> AMP + Phosphoenolpyruvate + Orthophosphate (R00199, EC 2.7.9.2). Catalysed by pyruvate, water dikinase: Mevan_0419.
  Coenzyme F420 => Reduced coenzyme F420. Coenzyme F420 + Hydrogen <=> Reduced coenzyme F420 (R03025, EC 1.12.98.1). Catalysed by coenzyme F420 hydrogenase subunit alpha: Mevan_0073, Mevan_0692; coenzyme F420 hydrogenase subunit beta: Mevan_0076, Mevan_0695, Mevan_1095; coenzyme F420 hydrogenase subunit delta: Mevan_0074, Mevan_0648, Mevan_0693; coenzyme F420 hydrogenase subunit gamma: Mevan_0075, Mevan_0694.
  Coenzyme F420 => Coenzyme F420-3. ATP + Coenzyme F420 + L-Glutamate <=> ADP + Coenzyme F420-3 + Orthophosphate (R09401, EC 6.3.2.32). Catalysed by gamma-F420-2:alpha-L-glutamate ligase: Mevan_1175.
  D-Fructose 6-phosphate => D-Fructose 1,6-bisphosphate. ADP + D-Fructose 6-phosphate <=> AMP + D-Fructose 1,6-bisphosphate (R05805, EC 2.7.1.146). Catalysed by ADP-dependent phosphofructokinase/glucokinase: Mevan_0606.

Other genes on the map:
  Mevan_0939: ABC transporter related [K00400]
  Mevan_1493: ABC transporter related [K00400]
  Mevan_0870: Methyl-coenzyme M reductase operon protein C [K03421]
  Mevan_0869: Methyl-coenzyme M reductase, protein D [K03422]

Compounds on the reference map, across all species:
CO2; Pyruvate; Acetyl-CoA; Acetate; Oxaloacetate; Glycine; Glyoxylate; Formate; L-Serine; Formaldehyde; Phosphoenolpyruvate; L-Tyrosine; D-Fructose 6-phosphate; Tetrahydrofolate; Glycerone phosphate; D-Glyceraldehyde 3-phosphate; Methanol; 5,10-Methylenetetrahydrofolate; (S)-Malate; Hydroxypyruvate; Glycerone; 3-Phospho-D-glycerate; D-Ribulose 5-phosphate; Methylamine; Acetyl phosphate; D-Xylulose 5-phosphate; CO; D-Glycerate; 2-Oxoadipate; D-Fructose 1,6-bisphosphate; Tyramine; Dimethylamine; Trimethylamine; Sulfoacetaldehyde; 2-Phospho-D-glycerate; Methanofuran; Coenzyme F420; Formylmethanofuran; O-Phospho-L-serine; S-Formylglutathione; N-Methyl-L-glutamate; Reduced coenzyme F420; Trimethylamine N-oxide; 5,6,7,8-Tetrahydromethanopterin; 5-Formyl-5,6,7,8-tetrahydromethanopterin; Methane; 3-Phosphonooxypyruvate; Coenzyme M; 2-(Methylthio)ethanesulfonate; 5,10-Methenyltetrahydromethanopterin; L-Malyl-CoA; 5,10-Methylenetetrahydromethanopterin; 5-Methyl-5,6,7,8-tetrahydromethanopterin; Coenzyme B; 5-Amino-6-(1-D-ribitylamino)uracil; Coenzyme M 7-mercaptoheptanoylthreonine-phosphate heterodisulfide; 3-Sulfopyruvate; D-arabino-Hex-3-ulose 6-phosphate; (2R)-O-Phospho-3-sulfolactate; (2R)-3-Sulfolactate; S-(Hydroxymethyl)glutathione; (R)-(Homo)2-citrate; 2-Oxopimelate; 2-Oxosuberate; 7-Oxoheptanoic acid; 7-Mercaptoheptanoic acid; 7-Mercaptoheptanoylthreonine; (-)-threo-Iso(homo)2-citrate; (R)-(Homo)3-citrate; (-)-threo-Iso(homo)3-citrate; 5-Methyl-H4SPT; Tetrahydrosarcinapterin; Coenzyme F420-3; Coenzyme F420-1; Coenzyme F420-0; 7,8-Didemethyl-8-hydroxy-5-deazariboflavin; (2S)-Lactyl-2-diphospho-5'-guanosine; (2S)-2-Phospholactate; cis-(Homo)2-aconitate; cis-(Homo)3-aconitate; gamma-Glutamyltyramine; (5-Formylfuran-3-yl)methyl phosphate; [5-(Aminomethyl)furan-3-yl]methyl phosphate; [5-(Aminomethyl)furan-3-yl]methyl diphosphate; (4-{4-[2-(gamma-L-Glutamylamino)ethyl]phenoxymethyl}furan-2-yl)methanamine; 5-Amino-5-(4-hydroxybenzyl)-6-(D-ribitylimino)-5,6-dihydrouracil; Dehydro coenzyme F420-0; Enolpyruvoyl-2-diphospho-5'-guanosine

Modules complete in this genome:
  Coenzyme M biosynthesis (M00358)
  F420 biosynthesis, archaea (M00378)
  Acetyl-CoA pathway, CO2 => acetyl-CoA (M00422)
  2-Oxocarboxylic acid chain extension, 2-oxoglutarate => 2-oxoadipate => 2-oxopimelate => 2-oxosuberate (M00608)
  Methanogenesis, CO2 => methane (M00567)

Related pathways:
  Glycolysis / Gluconeogenesis; Pentose phosphate pathway; Glycine, serine and threonine metabolism; Lysine biosynthesis; Glyoxylate and dicarboxylate metabolism; Other carbon fixation pathways; Riboflavin metabolism; Folate biosynthesis; Nitrogen metabolism; Sulfur metabolism
